phosphate acquisition

Organism: Marchantia polymorpha
Source: MpolymorphaCyc enzyme list, placed on PMN pathways by enzyme name (computationally predicted pathway/genome database)

Identifier: PWY-6348
Pathway class: Phosphorus Compound Metabolism
Evidence in the reference record: computational

Summary (from the reference record of this pathway):
General Background Plant growth and development requires macro and micronutrients, some of which are available only from external sources like the soil in which they grow. Phosphorous is one such essential macronutrient, it is usually absorbed and utilized by the plants in the form of phosphate (also known as inorganic phosphate, or Pi) [PMID 18713395]. Many soils are deficient in phosphate, leading to phosphate starvation for plants growing in them. Plants develop several strategies to overcome phosphate limitation, including morphological, biochemical and physiological responses to enhance the acquisition of this vital macronutrient. These combined responses enhance the chances of plants to survive the prospects of phosphate starvation. Due to continous leaching, ancient soils are known to become limited in the availability of phosphate. Once absorbed, the phosphate is utilized inside the cells at optimum cellular concentration for the various developmental and biochemical processes. Phosphate acquisition is a complicated process and has various modified routes. The phosphate homeostasis is maintained by acquisition, limited consumption and effective recycling, when the supply and demand is not equitable. The molecular basis for these strategies is being studied in a number of species [PMID 19168668]. The Gulf Ryegrass is an ideal model plant as it hyperaccumulates phosphate utilizing multiple acquisition and mobilization systems under varying phosphate regimes [PMID 1882180]. In some plants the chief enzymes that partcipate in the transport and recycling of phosphate are developmentally regulated [PMID 12021284]. About This Pathway The Purple Acid Phosphatases (PAP's) are said to play a role in phosphate salvaging when cells are depleted or starved of phosphate and under oxidative stress. Thus PAP's are crucial for the cellular metabolism and energy transduction processes. PAP's have also been isolated from mammalian and fungal sources, although the physiological function of these enzymes has yet to be established [PMID 10510276]. Genes encoding such enzymes are also present in some bacteria, including cyanobacteria, but their role is not clear. It has been suggested that they prevent damage caused by generated by invaded host cells (mycobacteria) or by the light-harvesting complex (cyanobacteria) [PMID 11024303]. However, the enzyme of Burkholderia cenocepacia J2315 is induced by lack of phosphate and excreted from the cell, suggesting it may be involved in phosphate acquisition [PMID 19376213]. The PAP enzymes may exist in two forms: the inactive purple form, where the redox-active iron is in the ferric state, and the active pink form, where the iron is reduced to the ferrous state.The PAP's are expressed in a tissue specific manner and often exist as isozymes [PMID 16244908, 15375722]. The isozymes exhibit variation in molecular structure, substrate specficity and localization. Some PAP's, such as alkaline peroxidase / purple acid phosphatase from Solanum lycopersicum, are multifunctional enzymes that have both a purple acid phosphatase and an alkaline peroxidase function. These enzymes are hypothesized to function in the production of reactive oxygen species (ROS) [PMID 12473124]. The phosphatase and oxygen radical-generating activities of PAP's are functionally independent, similar to those of mammalian PAP [PMID 11890682].

Reaction steps:
1. a phosphate monoester + H2O => an alcohol + phosphate (EC 3.1.3.2; ACID-PHOSPHATASE-RXN)
   enzyme: acid phosphatase / phosphotransferase, encoded by Mapoly0079s0006, Mapoly0003s0103, Mapoly0130s0043, Mapoly0003s0101, Mapoly0021s0061, Mapoly0050s0071, Mapoly0048s0028, Mapoly0041s0097, Mapoly0184s0010, Mapoly0188s0019, Mapoly0028s0005, Mapoly0047s0071, Mapoly0008s0143, Mapoly0008s0144, Mapoly0029s0107, Mapoly0115s0017, Mapoly0025s0081

Genes (17): Mapoly0079s0006, Mapoly0003s0103, Mapoly0130s0043, Mapoly0003s0101, Mapoly0021s0061, Mapoly0050s0071, Mapoly0048s0028, Mapoly0041s0097, Mapoly0184s0010, Mapoly0188s0019, Mapoly0028s0005, Mapoly0047s0071, Mapoly0008s0143, Mapoly0008s0144, Mapoly0029s0107, Mapoly0115s0017, Mapoly0025s0081
